Alanine, aspartate and glutamate metabolism - Duncaniella dubosii
KEGG pathway ddb00250
Organism: Duncaniella dubosii (Prokaryotes > Bacteria > Bacteroidota > Duncaniella)
The steps and any description are KEGG's general ones. This genome's genes are matched to them by orthology.
Class: Metabolism > Amino acid metabolism

Reactions:
- L-Glutamate <=> Ammonia + 2-Oxoglutarate. L-Glutamate + NADP+ + H2O <=> 2-Oxoglutarate + Ammonia + NADPH + H+ (R00248, EC 1.4.1.13, 1.4.1.4). Catalysed by glutamate dehydrogenase (NADP+): E7747_00595, E7747_03490; glutamate synthase (NADPH) large chain: gltB (E7747_11945); glutamate synthase (NADPH) small chain: gltA (E7747_13130).
- L-Glutamine + 2-Oxoglutarate => L-Glutamate. 2 L-Glutamate + NADP+ <=> L-Glutamine + 2-Oxoglutarate + NADPH + H+ (R00114, EC 1.4.1.13). Catalysed by glutamate synthase (NADPH) large chain: gltB; glutamate synthase (NADPH) small chain: gltA.
- L-Glutamate => L-Glutamine. ATP + L-Glutamate + Ammonia <=> ADP + Orthophosphate + L-Glutamine (R00253, EC 6.3.1.2). Catalysed by glutamine synthetase: E7747_12810, E7747_15115.
- L-Glutamine => Ammonia + L-Glutamate. L-Glutamine + H2O <=> L-Glutamate + Ammonia (R00256, EC 3.5.1.2, 6.3.5.5). Catalysed by glutaminase: E7747_03685, E7747_11335; carbamoyl-phosphate synthase large subunit: carB (E7747_02695), E7747_10470; carbamoyl-phosphate synthase small subunit: E7747_02700.
- L-Glutamine => Carbamoyl phosphate. 2 ATP + L-Glutamine + HCO3- + H2O <=> 2 ADP + Orthophosphate + L-Glutamate + Carbamoyl phosphate (R00575, EC 6.3.5.5). Catalysed by carbamoyl-phosphate synthase large subunit: carB, E7747_10470; carbamoyl-phosphate synthase small subunit: E7747_02700.
- 2-Oxoglutaramate => 2-Oxoglutarate. 2-Oxoglutaramate + H2O <=> 2-Oxoglutarate + Ammonia (R00269, EC 3.5.1.3). Catalysed by omega-amidase: E7747_14195.
- L-Glutamine => D-Glucosamine 6-phosphate. L-Glutamine + D-Fructose 6-phosphate <=> L-Glutamate + D-Glucosamine 6-phosphate (R00768, EC 2.6.1.16). Catalysed by glutamine---fructose-6-phosphate transaminase (isomerizing): glmS (E7747_04435).
- L-Glutamine => 5-Phosphoribosylamine. 5-Phosphoribosylamine + Diphosphate + L-Glutamate <=> L-Glutamine + 5-Phospho-alpha-D-ribose 1-diphosphate + H2O (R01072, EC 2.4.2.14). Catalysed by amidophosphoribosyltransferase: E7747_03275, E7747_15110.
- Pyruvate => L-Alanine. L-Alanine + NAD+ + H2O <=> Pyruvate + Ammonia + NADH + H+ (R00396, EC 1.4.1.1). Catalysed by alanine dehydrogenase: E7747_07385.
- 2-Oxosuccinamate => Oxaloacetate. 2-Oxosuccinamate + H2O <=> Oxaloacetate + Ammonia (R00348, EC 3.5.1.3). Catalysed by omega-amidase: E7747_14195.
- L-Aspartate => Oxaloacetate. L-Aspartate + H2O + Oxygen <=> Oxaloacetate + Ammonia + Hydrogen peroxide (R00357, EC 1.4.3.16). Catalysed by L-aspartate oxidase: nadB (E7747_04115).
- L-Aspartate => L-Asparagine. ATP + L-Aspartate + Ammonia <=> AMP + Diphosphate + L-Asparagine (R00483, EC 6.3.1.1). Catalysed by aspartate--ammonia ligase: E7747_12590.
- L-Asparagine => L-Aspartate. L-Asparagine + H2O <=> L-Aspartate + Ammonia (R00485, EC 3.5.1.1). Catalysed by L-asparaginase: E7747_02370.
- L-Aspartate => N6-(1,2-Dicarboxyethyl)-AMP. GTP + IMP + L-Aspartate <=> GDP + Orthophosphate + N6-(1,2-Dicarboxyethyl)-AMP (R01135, EC 6.3.4.4). Catalysed by adenylosuccinate synthase: E7747_14115.
- N6-(1,2-Dicarboxyethyl)-AMP => Fumarate. N6-(1,2-Dicarboxyethyl)-AMP <=> Fumarate + AMP (R01083, EC 4.3.2.2). Catalysed by adenylosuccinate lyase: purB (E7747_01930).
- L-Aspartate => N-Carbamoyl-L-aspartate. Carbamoyl phosphate + L-Aspartate <=> Orthophosphate + N-Carbamoyl-L-aspartate (R01397, EC 2.1.3.2). Catalysed by aspartate carbamoyltransferase catalytic subunit: pyrB (E7747_01080); aspartate carbamoyltransferase regulatory subunit: E7747_01075.
- L-Aspartate => N-(L-Arginino)succinate. ATP + L-Citrulline + L-Aspartate <=> AMP + Diphosphate + N-(L-Arginino)succinate (R01954, EC 6.3.4.5). Catalysed by argininosuccinate synthase: argG (E7747_06540).
- N-(L-Arginino)succinate => Fumarate. N-(L-Arginino)succinate <=> Fumarate + L-Arginine (R01086, EC 4.3.2.1). Catalysed by argininosuccinate lyase: argH (E7747_06510).
